Tetrahydrofolate biosynthesis in Kaistella treverensis

Class: Cofactor biosynthesis. Proteins placed by automatic annotation (unreviewed entries).

Sub-pathway: 2-amino-4-hydroxy-6-hydroxymethyl-7,8-dihydropteridine diphosphate from 7,8-dihydroneopterin triphosphate
Step 3 of 4: dihydroneopterin aldolase (EC 4.1.2.25). Genes: SAMN05421638_0674 (A0A1I3K9Q3), SAMN05421638_2094 (A0A1I3NHS1)
  7,8-dihydroneopterin = 6-hydroxymethyl-7,8-dihydropterin + glycolaldehyde [RHEA:10540]

Sub-pathway: 7,8-dihydrofolate from 2-amino-4-hydroxy-6-hydroxymethyl-7,8-dihydropteridine diphosphate and 4-aminobenzoate
Step 1 of 2: dihydropteroate synthase (EC 2.5.1.15). Genes: SAMN05421638_0378 (A0A1I3JTK5)
  (7,8-dihydropterin-6-yl)methyl diphosphate + 4-aminobenzoate = 7,8-dihydropteroate + diphosphate [RHEA:19949]

Sub-pathway: 5,6,7,8-tetrahydrofolate from 7,8-dihydrofolate
Step 1 of 1: dihydrofolate reductase (EC 1.5.1.3). Genes: SAMN05421638_1863 (A0A1I3MY76)
  (6S)-5,6,7,8-tetrahydrofolate + NADP(+) = 7,8-dihydrofolate + NADPH + H(+) [RHEA:15009]

Not placed at a step:
Other members. Genes: SAMN05421638_1878 (A0A1I3MZ71)
